Organism: Arabidopsis halleri

Inferred computationally, by protein orthology, from the curated rice pathway; names of forms and residue numbers follow that pathway's proteins.

Steps:

Step 1. Lipid-A-disaccharide synthase
Reaction: 2,3-bis(3-hydroxymyristoyl)-beta-D-glucosaminyl 1-phosphate + UDP-2,3-bis(3-hydroxymyristoyl)glucosamine => lipid A disaccharide + UDP
Location: cytosol
Enzyme or catalyst: g32167, lipid-A-disaccharide synthase activity (EC 2.4.1.182)
Where:
  2,3-bis(3-hydroxymyristoyl)-beta-D-glucosaminyl 1-phosphate = lipid X
  UDP-2,3-bis(3-hydroxymyristoyl)glucosamine = UDP-2,3-bis(3-hydroxytetradecanoyl)-D-glucosamine
  lipid A disaccharide = 2,3,2',3'-tetrakis(3-hydroxytetradecanoyl)-alpha-D-glucosaminyl-1,6-beta-D-glucosamine 1-phosphate

Members (1): g32167

Pathway: Lipid-A-precursor biosynthesis
Plant Reactome R-AHA-1119323

Parent pathway: Fatty acid and lipid metabolism